Organism: Paracoccus methylarcula. Proteins placed by automatic annotation (unreviewed entries).

Sub-pathway: chorismate from D-erythrose 4-phosphate and phosphoenolpyruvate
Step 2 of 7: 3-dehydroquinate synthase (EC 4.2.3.4). Genes: aroB (A7A09_018560, A0A422QT52)
  7-phospho-2-dehydro-3-deoxy-D-arabino-heptonate = 3-dehydroquinate + phosphate [RHEA:21968]
Step 3 of 7: 3-dehydroquinate dehydratase (EC 4.2.1.10). Genes: aroQ (A7A09_015520, A0A3R7LIX9)
  3-dehydroquinate = 3-dehydroshikimate + H2O [RHEA:21096]
Step 4 of 7: shikimate dehydrogenase (NADP(+)) (EC 1.1.1.25). Genes: aroE (A7A09_009690, A0A3R7SCW0)
  shikimate + NADP(+) = 3-dehydroshikimate + NADPH + H(+) [RHEA:17737]
Step 5 of 7: shikimate kinase (EC 2.7.1.71). Genes: aroK (A7A09_018555, A0A3R7PN81)
  shikimate + ATP = 3-phosphoshikimate + ADP + H(+) [RHEA:13121]
Step 6 of 7: 3-phosphoshikimate 1-carboxyvinyltransferase (EC 2.5.1.19). Genes: aroA (A7A09_004990, A0A422R0K2)
  3-phosphoshikimate + phosphoenolpyruvate = 5-O-(1-carboxyvinyl)-3-phosphoshikimate + phosphate [RHEA:21256]

Pathway: chorismate biosynthesis (metabolic intermediate biosynthesis) in Paracoccus methylarcula.
